CDP-diacylglycerol biosynthesis in Parasutterella excrementihominis YIT 11859

Class: Phospholipid metabolism. Proteins placed by automatic annotation (unreviewed entries).

Sub-pathway: CDP-diacylglycerol from sn-glycerol 3-phosphate
Step 3 of 3: phosphatidate cytidylyltransferase (EC 2.7.7.41). Genes: HMPREF9439_00070 (F3QGN1)
  a 1,2-diacyl-sn-glycero-3-phosphate + CTP + H(+) = a CDP-1,2-diacyl-sn-glycerol + diphosphate [RHEA:16229]
